Glutathione biosynthesis in Takifugu flavidus

Class: Sulfur metabolism. Proteins placed by automatic annotation (unreviewed entries).

Sub-pathway: glutathione from L-cysteine and L-glutamate
Step 1 of 2: glutamate--cysteine ligase (EC 6.3.2.2). Genes: D4764_11G0009240 (A0A5C6PH27)
  L-cysteine + L-glutamate + ATP = gamma-L-glutamyl-L-cysteine + ADP + phosphate + H(+) [RHEA:13285]
Step 2 of 2: glutathione synthase (EC 6.3.2.3). Genes: D4764_0223840 (A0A5C6ME34), D4764_08G0002210 (A0A5C6MLV6)
  gamma-L-glutamyl-L-cysteine + glycine + ATP = glutathione + ADP + phosphate + H(+) [RHEA:13557]
  gamma-L-glutamyl-(2S)-2-aminobutanoate + glycine + ATP = ophthalmate + ADP + phosphate + H(+) [RHEA:72075]

Not placed at a step:
Other members. Genes: D4764_07G0006130 (A0A5C6MRH6)
